Organism: Choanephora cucurbitarum. Proteins placed by automatic annotation (unreviewed entries).

Sub-pathway: phosphatidylethanolamine from CDP-diacylglycerol
Step 1 of 2: CDP-diacylglycerol--serine O-phosphatidyltransferase (EC 2.7.8.8). Genes: pps1 (A0J61_02627, A0A1C7NJP7)
  a CDP-1,2-diacyl-sn-glycerol + L-serine = a 1,2-diacyl-sn-glycero-3-phospho-L-serine + CMP + H(+) [RHEA:16913]
Step 2 of 2: phosphatidylserine decarboxylase (EC 4.1.1.65). Genes: psd1 (A0J61_09817, A0A1C7N498), psd3_2 (A0J61_08020, A0A1C7N5L1), psd3_0 (A0J61_02673, A0A1C7NJG4)
  a 1,2-diacyl-sn-glycero-3-phospho-L-serine + H(+) = a 1,2-diacyl-sn-glycero-3-phosphoethanolamine + CO2 [RHEA:20828]

Not placed at a step:
Other members. Genes: pctA_0 (A0J61_09169, A0A1C7N196), pctA_1 (A0J61_01576, A0A1C7NPL4)

Pathway: phosphatidylethanolamine biosynthesis (phospholipid metabolism) in Choanephora cucurbitarum.
